# Biosynthesis of unsaturated fatty acids - Zingiber officinale (ginger)
KEGG pathway zof01040
Organism: Zingiber officinale (ginger) (Eukaryotes > Plants > Monocots > Ginger family)
Projected from a reference pathway through KEGG orthologs, so not all of it need apply to this organism.
Class: Metabolism > Lipid metabolism

beta-Oxidation, peroxisome, VLCFA (module M00861, partly present)
1) (6Z,9Z,12Z,15Z,18Z,21Z)-Tetracosahexaenoyl-CoA => (2E,6Z,9Z,12Z,15Z,18Z,21Z)-Tetracosaheptaenoyl-CoA. (6Z,9Z,12Z,15Z,18Z,21Z)-Tetracosahexaenoyl-CoA + Oxygen <=> (2E,6Z,9Z,12Z,15Z,18Z,21Z)-Tetracosaheptaenoyl-CoA + Hydrogen peroxide (R07934, EC 1.3.3.6). Catalysed by acyl-CoA oxidase: 122056519, 122004281, 121988901, 121976040, 122009172, 121981327, 121997845, 122051998, 122014752, 121985202, 122001339, 121971611.
2) (2E,6Z,9Z,12Z,15Z,18Z,21Z)-Tetracosaheptaenoyl-CoA => (3R,6Z,9Z,12Z,15Z,18Z,21Z)-3-Hydroxytetracosahexaenoyl-CoA. Reaction R07935. No gene is listed for this step.
3) (3R,6Z,9Z,12Z,15Z,18Z,21Z)-3-Hydroxytetracosahexaenoyl-CoA => (6Z,9Z,12Z,15Z,18Z,21Z)-3-Oxotetracosahexaenoyl-CoA. Reaction R07936. No gene is listed for this step.
4) (6Z,9Z,12Z,15Z,18Z,21Z)-3-Oxotetracosahexaenoyl-CoA => (4Z,7Z,10Z,13Z,16Z,19Z)-Docosahexaenoyl-CoA. (4Z,7Z,10Z,13Z,16Z,19Z)-Docosahexaenoyl-CoA + Acetyl-CoA <=> CoA + (6Z,9Z,12Z,15Z,18Z,21Z)-3-Oxotetracosahexaenoyl-CoA (R07937, EC 2.3.1.16). Catalysed by acetyl-CoA acyltransferase 1: 121975085, 121990097, 121993897, 122009325, 122047595, 121969969, 122015913.
5) New starting compound: (6Z,9Z,12Z,15Z,18Z)-Tetracosapentaenoyl-CoA => (2E,6Z,9Z,12Z,15Z,18Z)-Tetracosahexaenoyl-CoA. (6Z,9Z,12Z,15Z,18Z)-Tetracosapentaenoyl-CoA + Oxygen <=> (2E,6Z,9Z,12Z,15Z,18Z)-Tetracosahexaenoyl-CoA + Hydrogen peroxide (R07950, EC 1.3.3.6). Catalysed by acyl-CoA oxidase: 122056519, 122004281, 121988901, 121976040, 122009172, 121981327, 121997845, 122051998, 122014752, 121985202, 122001339, 121971611.
6) (2E,6Z,9Z,12Z,15Z,18Z)-Tetracosahexaenoyl-CoA => (3R,6Z,9Z,12Z,15Z,18Z)-3-Hydroxytetracosapentaenoyl-CoA. Reaction R07951. No gene is listed for this step.
7) (3R,6Z,9Z,12Z,15Z,18Z)-3-Hydroxytetracosapentaenoyl-CoA => (6Z,9Z,12Z,15Z,18Z)-3-Oxotetracosapentaenoyl-CoA. Reaction R07952. No gene is listed for this step.
8) (6Z,9Z,12Z,15Z,18Z)-3-Oxotetracosapentaenoyl-CoA => (4Z,7Z,10Z,13Z,16Z)-Docosapentaenoyl-CoA. (4Z,7Z,10Z,13Z,16Z)-Docosapentaenoyl-CoA + Acetyl-CoA <=> CoA + (6Z,9Z,12Z,15Z,18Z)-3-Oxotetracosapentaenoyl-CoA (R07953, EC 2.3.1.16). Catalysed by acetyl-CoA acyltransferase 1: 121975085, 121990097, 121993897, 122009325, 122047595, 121969969, 122015913.

Further reactions
(4Z,7Z,10Z,13Z,16Z,19Z)-Docosahexaenoyl-CoA => (4Z,7Z,10Z,13Z,16Z,19Z)-Docosahexaenoic acid. (4Z,7Z,10Z,13Z,16Z,19Z)-Docosahexaenoyl-CoA + H2O <=> CoA + (4Z,7Z,10Z,13Z,16Z,19Z)-Docosahexaenoic acid (R08180, EC 3.1.2.2). Catalysed by acyl-coenzyme A thioesterase 1/2/4: 121975144, 121989026, 121997961, 121970035.
Palmitoyl-CoA => Hexadecanoic acid. Palmitoyl-CoA + H2O <=> CoA + Hexadecanoic acid (R01274, EC 3.1.2.2). Catalysed by acyl-coenzyme A thioesterase 1/2/4: 121975144, 121989026, 121997961, 121970035.
Octadecanoyl-[acyl-carrier protein] => Oleoyl-[acyl-carrier protein]. Octadecanoyl-[acyl-carrier protein] + 2 Reduced ferredoxin + Oxygen + 2 H+ <=> Oleoyl-[acyl-carrier protein] + 2 Oxidized ferredoxin + 2 H2O (R03370, EC 1.14.19.2). Catalysed by acyl-[acyl-carrier protein] desaturase: 121974355, 122003062, 122003063, 122043069, 121976525, 121990492, 121977080, 122007319, 122047569, 121980862, 121967818, 121997466, 122051351, 121969239, 121984735, 121999805, 122053040, 121971141, 121972076, 122055740, 121973031, 121973050.
3-Oxostearoyl-CoA + NADPH + H+ => NADP+ + 3-Hydroxyoctadecanoyl-CoA. 3-Oxostearoyl-CoA + NADPH + H+ <=> 3-Hydroxyoctadecanoyl-CoA + NADP+ (R07759, EC 1.1.1.330). Catalysed by 17beta-estradiol 17-dehydrogenase / very-long-chain 3-oxoacyl-CoA reductase: 122041926, 122046448, 122051066, 122055650.
3-Hydroxyoctadecanoyl-CoA => (2E)-Octadecenoyl-CoA. 3-Hydroxyoctadecanoyl-CoA <=> (2E)-Octadecenoyl-CoA + H2O (R07760, EC 4.2.1.134). Catalysed by very-long-chain (3R)-3-hydroxyacyl-CoA dehydratase: 121991735, 122009651, 122016974.
NADPH + H+ + (2E)-Octadecenoyl-CoA => Stearoyl-CoA. (2E)-Octadecenoyl-CoA + NADPH + H+ <=> Stearoyl-CoA + NADP+ (R07761, EC 1.3.1.93). Catalysed by very-long-chain enoyl-CoA reductase: 122027874, 122030184, 122031935, 122032342, 122034545, 122034729.
Oleoyl-CoA => (9Z)-Octadecenoic acid. Oleoyl-CoA + H2O <=> CoA + (9Z)-Octadecenoic acid (R08176, EC 3.1.2.2). Catalysed by acyl-coenzyme A thioesterase 1/2/4: 121975144, 121989026, 121997961, 121970035.
Links Oleoyl-CoA and Linoleoyl-CoA. Oleoyl-CoA + 2 Ferrocytochrome b5 + Oxygen + 2 H+ <=> Linoleoyl-CoA + 2 Ferricytochrome b5 + 2 H2O (R11043, EC 1.14.19.6). Catalysed by omega-6 fatty acid desaturase / acyl-lipid omega-6 desaturase (Delta-12 desaturase): 121993200, 122032659, 121997168, 122020013, 122035107, 122023662.
gamma-Linolenoyl-CoA => (6Z,9Z,12Z)-Octadecatrienoic acid. gamma-Linolenoyl-CoA + H2O <=> CoA + (6Z,9Z,12Z)-Octadecatrienoic acid (R08181, EC 3.1.2.2). Catalysed by acyl-coenzyme A thioesterase 1/2/4: 121975144, 121989026, 121997961, 121970035.
Linoleoyl-CoA => Linoleate. Linoleoyl-CoA + H2O <=> CoA + Linoleate (R08177, EC 3.1.2.2). Catalysed by acyl-coenzyme A thioesterase 1/2/4: 121975144, 121989026, 121997961, 121970035.
(9Z,12Z,15Z)-Octadecatrienoyl-CoA => (9Z,12Z,15Z)-Octadecatrienoic acid. (9Z,12Z,15Z)-Octadecatrienoyl-CoA + H2O <=> CoA + (9Z,12Z,15Z)-Octadecatrienoic acid (R08178, EC 3.1.2.2). Catalysed by acyl-coenzyme A thioesterase 1/2/4: 121975144, 121989026, 121997961, 121970035.
Stearoyl-CoA => Octadecanoic acid. Stearoyl-CoA + H2O <=> CoA + Octadecanoic acid (R08174, EC 3.1.2.2). Catalysed by acyl-coenzyme A thioesterase 1/2/4: 121975144, 121989026, 121997961, 121970035.
Eicosanoyl-CoA => Icosanoic acid. Eicosanoyl-CoA + H2O <=> CoA + Icosanoic acid (R08175, EC 3.1.2.2). Catalysed by acyl-coenzyme A thioesterase 1/2/4: 121975144, 121989026, 121997961, 121970035.
(5Z,8Z,11Z,14Z,17Z)-Icosapentaenoyl-CoA => (5Z,8Z,11Z,14Z,17Z)-Icosapentaenoic acid. (5Z,8Z,11Z,14Z,17Z)-Icosapentaenoyl-CoA + H2O <=> CoA + (5Z,8Z,11Z,14Z,17Z)-Icosapentaenoic acid (R08179, EC 3.1.2.2). Catalysed by acyl-coenzyme A thioesterase 1/2/4: 121975144, 121989026, 121997961, 121970035.
8,11,14-Eicosatrienoyl-CoA => Dihomo-gamma-linolenate. 8,11,14-Eicosatrienoyl-CoA + H2O <=> CoA + Dihomo-gamma-linolenate (R08182, EC 3.1.2.2). Catalysed by acyl-coenzyme A thioesterase 1/2/4: 121975144, 121989026, 121997961, 121970035.
Arachidonyl-CoA => Arachidonate. Arachidonyl-CoA + H2O <=> CoA + Arachidonate (R08183, EC 3.1.2.2). Catalysed by acyl-coenzyme A thioesterase 1/2/4: 121975144, 121989026, 121997961, 121970035.

Compounds on the reference map, across all species
Palmitoyl-CoA; Arachidonate; Hexadecanoic acid; Stearoyl-CoA; Oleoyl-CoA; (9Z)-Octadecenoic acid; Oleoyl-[acyl-carrier protein]; Octadecanoic acid; Linoleate; Eicosanoyl-CoA; Linoleoyl-CoA; Arachidonyl-CoA; gamma-Linolenoyl-CoA; Dihomo-gamma-linolenate; 8,11,14-Eicosatrienoyl-CoA; Octadecanoyl-[acyl-carrier protein]; Hexadecanoyl-[acp]; Icosanoic acid; (6Z,9Z,12Z)-Octadecatrienoic acid; (9Z,12Z,15Z)-Octadecatrienoic acid; (5Z,8Z,11Z,14Z,17Z)-Icosapentaenoic acid; (4Z,7Z,10Z,13Z,16Z,19Z)-Docosahexaenoic acid; Docosanoic acid; Erucic acid; Tetracosanoic acid; (15Z)-Tetracosenoic acid; Linoleoyl-[acyl-carrier protein]; alpha-Linolenoyl-ACP; (9Z,12Z,15Z)-Octadecatrienoyl-CoA; (6Z,9Z,12Z,15Z)-Octadecatetraenoyl-CoA; (8Z,11Z,14Z,17Z)-Icosatetraenoyl-CoA; (5Z,8Z,11Z,14Z,17Z)-Icosapentaenoyl-CoA; (7Z,10Z,13Z,16Z,19Z)-Docosapentaenoyl-CoA; (9Z,12Z,15Z,18Z,21Z)-Tetracosapentaenoyl-CoA; (6Z,9Z,12Z,15Z,18Z,21Z)-Tetracosahexaenoyl-CoA; (4Z,7Z,10Z,13Z,16Z,19Z)-Docosahexaenoyl-CoA; (7Z,10Z,13Z,16Z)-Docosatetraenoyl-CoA; (9Z,12Z,15Z,18Z)-Tetracosatetraenoyl-CoA; (6Z,9Z,12Z,15Z,18Z)-Tetracosapentaenoyl-CoA; (4Z,7Z,10Z,13Z,16Z)-Docosapentaenoyl-CoA; (11Z,14Z,17Z)-Icosatrienoyl-CoA; (11Z,14Z)-Icosadienoyl-CoA; (7Z,10Z,13Z,16Z,19Z)-Docosapentaenoic acid; Icosatrienoic acid; Icosadienoic acid; Icosenoic acid; Adrenic acid; Docosanoyl-CoA; Tetracosanoyl-CoA; Icosenoyl-CoA; Docosenoyl-CoA; Tetracosenoyl-CoA; (13Z,16Z)-Docosadienoic acid; (13Z,16Z)-Docosadienoyl-CoA; Ximenoyl-CoA; Palmitoleoyl-CoA; Cerotoyl-CoA; Montanoyl-CoA; (6Z,9Z)-Octadecadienoyl-CoA; (8Z,11Z)-Icosadienoyl-CoA; (5Z,8Z,11Z)-Icosatrienoyl-CoA; (7Z,10Z,13Z)-Docosatrienoyl-CoA; Sapienoyl-CoA; cis-Vaccenoyl-CoA; Paullinoyl-CoA; (11Z,14Z,17Z,20Z,23Z)-Hexacosapentaenoyl-CoA; (13Z,16Z,19Z,22Z,25Z)-Octacosapentaenoyl-CoA; (8Z,11Z,14Z,17Z,20Z,23Z)-Hexacosahexaenoyl-CoA; (10Z,13Z,16Z,19Z,22Z,25Z)-Octacosahexaenoyl-CoA; (11Z,14Z,17Z,20Z)-Hexacosatetraenoyl-CoA; (13Z,16Z,19Z,22Z)-Octacosatetraenoyl-CoA; (8Z,11Z,14Z,17Z,20Z)-Hexacosapentaenoyl-CoA; (10Z,13Z,16Z,19Z,22Z)-Octacosapentaenoyl-CoA; (6Z,9Z)-Hexadecadienoyl-CoA

Modules complete in this genome
Fatty acid elongation in endoplasmic reticulum (M00415)
